SRR22360834_bin.10 (ParkinsonLab/Chicken_microbiome): folate polyglutamylation
Organism: Candidatus Heritagella intestinalis
4 reactions and 2 genes.

1. Tetrahydrofolate:L-glutamate gamma-ligase (ADP-forming) (rxn00689_c0), EC 6.3.2.17
   ATP + L-Glutamate + Tetrahydrofolate → Phosphate + H+ + ADP + THF-L-glutamate  (cytosol)
   Genes: k141_75079_7899_6700

2. 10-Formyltetrahydrofolate:L-glutamate ligase (ADP-forming) (rxn01210_c0), EC 6.3.2.12
   ATP + L-Glutamate + 10-Formyltetrahydrofolate → Phosphate + H+ + ADP + 10-Formyl-THF-L-glutamate  (cytosol)
   Genes: k141_75079_7899_6727
   MetaNetX MNXR107108

3. 10-Formyltetrahydrofolyl L-glutamate:L-glutamate gamma-ligase (ADP-forming) (rxn06882_c0), EC 6.3.2.17
   ATP + L-Glutamate + 10-Formyl-THF-L-glutamate → Phosphate + H+ + ADP + 10-Formyl-THF-polyglutamate  (cytosol)
   Genes: k141_75079_7899_6700

4. 7,8-dihydropteroate:L-glutamate ligase (ADP-forming) (rxn01603_c0), EC 6.3.2.12
   ATP + L-Glutamate + Dihydropteroate → Phosphate + H+ + ADP + Dihydrofolate  (cytosol)
   Genes: k141_75079_7899_6727
   MetaNetX MNXR97403

Genes: k141_75079_7899_6700, k141_75079_7899_6727